Polypeptide chain elongation in Bacteroides fluxus YIT 12057

Class: Protein biosynthesis. Proteins placed by automatic annotation (unreviewed entries).

Other members. Genes: efp (HMPREF9446_03322, F3PX34)
